A KEGG organism pathway
Organism: Nipponia nippon (crested ibis) (Eukaryotes > Animals > Birds > other Neoaves)
Projected from a reference pathway through KEGG orthologs, so not all of it need apply to this organism.

[Interactions and regulation (reference wiring, genes placed by orthology)]
  Leukotriene B4/8(S)-HETE activates PPARA by phosphorylation.
  9-cis-Retinoic acid activates RXRA/RXRG by phosphorylation.
  The complex of PPARA + RXRA/RXRG induces expression of HMGCS2/HMGCS1/104019155 [HMGCS], APOA1, PLTP, ME3/ME1, SCD/SCD5, FADS2, CYP7A1, CYP8B1, NR1H3, DBI, FABP1, SLC27A1/SLC27A4, LPL, ACSL6 group (ACSL6, ACSL3, ACSL1, ACSL5, ACSL4, ACSBG1, ACSBG2), EHHADH, ACAA1, ACOX3/ACOX1/ACOX2, CPT1A/CPT1B, CPT2, ACADM and ANGPTL4.
  The complex of PPARD + RXRA/RXRG induces expression of FABP3, CPT1A/CPT1B, ACADL, LPL, ACOX3/ACOX1/ACOX2, ANGPTL4, ILK and PDPK1.
  9(S)-HODE/13(S)-HODE activates PPARG by phosphorylation.
  The complex of PPARG + RXRA/RXRG induces expression of SCD/SCD5, NR1H3, CYP27A1, SLC27A1/SLC27A4, CD36, LPL, ACSL6 group, CPT1A/CPT1B, ANGPTL4, PEX11A/PLIN2, 104018661 [FABP4], ADIPOQ, SORBS1, 104023069 [MMP1], PCK1, 104021314 [AQP7] and GK.

[Genes]
  CD36 (104010749): platelet glycoprotein 4 isoform X1 [K06259]
  SLC27A1 (104013850): long-chain fatty acid transport protein 1 [K08745; EC 6.2.1.-]
  SLC27A4 (104023139): long-chain fatty acid transport protein 4 [K08745; EC 6.2.1.-]
  SLC27A2 (104017257): very long-chain acyl-CoA synthetase [K08746; EC 6.2.1.-, 6.2.1.3]
  SLC27A5 (104020277): very long-chain acyl-CoA synthetase-like [K08746; EC 6.2.1.-, 6.2.1.3]
  104022593: LOW QUALITY PROTEIN: long-chain fatty acid transport protein 6-like [K08749]
  FABP1 (104018531): fatty acid-binding protein, liver [K08750]
  FABP2 (104019128): fatty acid-binding protein, intestinal [K08751]
  FABP3 (104015833): fatty acid-binding protein, heart [K08752]
  104018661: fatty acid-binding protein, adipocyte-like [K08753]
  104018692: fatty acid-binding protein, epidermal-like [K08754]
  FABP6 (104016533): gastrotropin [K08755]
  FABP7 (104008856): fatty acid-binding protein, brain [K08756]
  PPARA (104012661): peroxisome proliferator-activated receptor alpha [K07294]
  RXRA (104023200): retinoic acid receptor RXR-alpha [K08524]
  RXRG (104010389): retinoic acid receptor RXR-gamma [K08526]
  PPARD (104013179): LOW QUALITY PROTEIN: peroxisome proliferator-activated receptor delta [K04504]
  PPARG (104022931): peroxisome proliferator-activated receptor gamma [K08530]
  HMGCS2 (104010406): hydroxymethylglutaryl-CoA synthase, mitochondrial [K01641; EC 2.3.3.10]
  104019155: LOW QUALITY PROTEIN: hydroxymethylglutaryl-CoA synthase, cytoplasmic-like [K01641; EC 2.3.3.10]
  HMGCS1 (104020635): hydroxymethylglutaryl-CoA synthase, cytoplasmic [K01641; EC 2.3.3.10]
  APOA1 (104015337): apolipoprotein A-I-like [K08757]
  PLTP (104018305): phospholipid transfer protein [K08761]
  ME3 (104017360): NADP-dependent malic enzyme, mitochondrial [K00029; EC 1.1.1.40]
  ME1 (104021970): NADP-dependent malic enzyme [K00029; EC 1.1.1.40]
  FADS2 (104009393): fatty acid desaturase 2 isoform X1 [K10226; EC 1.14.19.3]
  SCD (104013437): acyl-CoA desaturase [K00507; EC 1.14.19.1]
  SCD5 (104019818): stearoyl-CoA desaturase 5 [K00507; EC 1.14.19.1]
  CYP7A1 (104019742): cholesterol 7-alpha-monooxygenase [K00489; EC 1.14.14.23]
  CYP8B1 (104021734): LOW QUALITY PROTEIN: 7-alpha-hydroxycholest-4-en-3-one 12-alpha-hydroxylase [K07431; EC 1.14.14.139]
  NR1H3 (104020385): oxysterols receptor LXR-alpha [K08536]
  CYP27A1 (104010100): sterol 26-hydroxylase, mitochondrial [K00488; EC 1.14.15.15]
  DBI (104020157): acyl-CoA-binding protein [K08762]
  LPL (104011947): lipoprotein lipase [K01059; EC 3.1.1.34]
  ACSL6 (104012009): long-chain-fatty-acid--CoA ligase 6 isoform X1 [K01897; EC 6.2.1.3]
  ACSL3 (104012984): long-chain-fatty-acid--CoA ligase 3 [K01897; EC 6.2.1.3]
  ACSL1 (104021289): long-chain-fatty-acid--CoA ligase 1 isoform X1 [K01897; EC 6.2.1.3]
  ACSL5 (104022333): long-chain-fatty-acid--CoA ligase 5 isoform X1 [K01897; EC 6.2.1.3]
  ACSL4 (104023302): long-chain-fatty-acid--CoA ligase 4 isoform X1 [K01897; EC 6.2.1.3]
  ACSBG1 (104016743): long-chain-fatty-acid--CoA ligase ACSBG1 [K15013; EC 6.2.1.3]
  ACSBG2 (104018814): long-chain-fatty-acid--CoA ligase ACSBG2 [K15013; EC 6.2.1.3]
  EHHADH (104010666): peroxisomal bifunctional enzyme [K07514; EC 4.2.1.17, 1.1.1.35, 5.3.3.8]
  ACAA1 (104021752): 3-ketoacyl-CoA thiolase, peroxisomal [K07513; EC 2.3.1.16]
  ACOX3 (104018048): peroxisomal acyl-coenzyme [K00232; EC 1.3.3.6]
  ACOX1 (104022875): peroxisomal acyl-coenzyme [K00232; EC 1.3.3.6]
  ACOX2 (104016906): peroxisomal acyl-coenzyme [K10214; EC 1.17.99.3]
  CPT1A (104020473): carnitine O-palmitoyltransferase 1, liver isoform [K08765; EC 2.3.1.21]
  CPT1B (104009628): carnitine O-palmitoyltransferase 1, muscle isoform [K19523; EC 2.3.1.21]
  CPT2 (104009358): carnitine O-palmitoyltransferase 2, mitochondrial [K08766; EC 2.3.1.21]
  ACADL (104010084): long-chain specific acyl-CoA dehydrogenase, mitochondrial [K00255; EC 1.3.8.8]
  ACADM (104009229): medium-chain specific acyl-CoA dehydrogenase, mitochondrial [K00249; EC 1.3.8.7]
  ANGPTL4 (104019639): angiopoietin-related protein 4 [K08767]
  SORBS1 (104020417): sorbin and SH3 domain-containing protein 1 [K06086]
  PEX11A (104017090): perilipin-1 [K08768]
  PLIN2 (104009191): perilipin-2 isoform X1 [K17284]
  ADIPOQ (104008597): adiponectin [K07296]
  104023069: interstitial collagenase-like [K01388; EC 3.4.24.7]
  ILK (104014876): integrin-linked protein kinase [K06272; EC 2.7.11.1]
  PDPK1 (104015160): 3-phosphoinositide-dependent protein kinase 1 [K06276; EC 2.7.11.1]
  PCK1 (104013047): phosphoenolpyruvate carboxykinase, cytosolic [GTP] isoform X1 [K01596; EC 4.1.1.32]
  GK (104020088): glycerol kinase [K00864; EC 2.7.1.30]
  104021314: aquaporin-7-like [K08771]

The pathway described above: PPAR signaling pathway - Nipponia nippon (crested ibis)
KEGG pathway nni03320
Class: Organismal Systems > Endocrine system
